Cobalamin transport and metabolism - Pseudomonas asiatica
KEGG pathway pasi04980
Organism: Pseudomonas asiatica (Prokaryotes > Bacteria > other Gammaproteobacteria > Pseudomonas)
Derived from the reference map by orthology, which does not show that the pathway is active here.
Only part of this genome's gene assignments is listed here.
Class: Organismal Systems > Digestive system

Interactions and regulation (reference wiring, genes placed by orthology):
* Key: -> activation, -| inhibition, => induced expression, =| repressed expression, --- binding, -+- dissociation, ..> indirect effect, -/- lost interaction, ... state change.
* LG197_00015 [MMAB] -> Cob(II)alamin (binding/association)

Genes:
* metH (LG197_14660): methionine synthase [K00548; EC 2.1.1.13]
* LG197_00015: cob(I)yrinic acid a,c-diamide adenosyltransferase [K00798; EC 2.5.1.17]
